Multi-process regulation > phosphatidylinositol and inositol phosphate system > biosynthesis > inositol phosphate kinase activities > inositol trisphosphate kinase (ITPK4)
Sorghum bicolor, MapMan bin assignment (PLAZA 5.0)

Identifier: 27.5.1.5.4
Parent bin: Multi-process regulation > phosphatidylinositol and inositol phosphate system > biosynthesis > inositol phosphate kinase activities

Genes assigned to this bin (1):
- Sobic.002G266300
